# Folate biosynthesis - Methylosinus sp. C49
KEGG pathway mecq00790
Organism: Methylosinus sp. C49 (Prokaryotes > Bacteria > Alphaproteobacteria > Methylosinus)
Derived from the reference map by orthology, which does not show that the pathway is active here.
Class: Metabolism > Metabolism of cofactors and vitamins

PreQ1 biosynthesis, GTP => 7-Aminomethyl-7-deazaguanine (module M00988, complete in this genome)
Step 1: GTP => Formamidopyrimidine nucleoside triphosphate. GTP + H2O <=> Formamidopyrimidine nucleoside triphosphate (R00428, EC 3.5.4.16). Catalysed by GTP cyclohydrolase IA: folE (MSC49_16000).
Step 2: Formamidopyrimidine nucleoside triphosphate => 2,5-Diaminopyrimidine nucleoside triphosphate. Formamidopyrimidine nucleoside triphosphate + H2O <=> 2,5-Diaminopyrimidine nucleoside triphosphate + Formate (R05046, EC 3.5.4.16). Catalysed by GTP cyclohydrolase IA: folE.
Step 3: 2,5-Diaminopyrimidine nucleoside triphosphate <=> 2,5-Diamino-6-(5'-triphosphoryl-3',4'-trihydroxy-2'-oxopentyl)-amino-4-oxopyrimidine (R05048, EC 3.5.4.16). Catalysed by GTP cyclohydrolase IA: folE.
Step 4: 2,5-Diamino-6-(5'-triphosphoryl-3',4'-trihydroxy-2'-oxopentyl)-amino-4-oxopyrimidine => 7,8-Dihydroneopterin 3'-triphosphate. 7,8-Dihydroneopterin 3'-triphosphate + H2O <=> 2,5-Diamino-6-(5'-triphosphoryl-3',4'-trihydroxy-2'-oxopentyl)-amino-4-oxopyrimidine (R04639, EC 3.5.4.16). Catalysed by GTP cyclohydrolase IA: folE.
Step 5: 7,8-Dihydroneopterin 3'-triphosphate => 6-Carboxy-5,6,7,8-tetrahydropterin. 7,8-Dihydroneopterin 3'-triphosphate + H2O <=> 6-Carboxy-5,6,7,8-tetrahydropterin + Acetaldehyde + Triphosphate (R09959, EC 4.1.2.50). Catalysed by 6-pyruvoyltetrahydropterin/6-carboxytetrahydropterin synthase: MSC49_12600.
Step 6: 6-Carboxy-5,6,7,8-tetrahydropterin => 7-Carboxy-7-carbaguanine. 6-Carboxy-5,6,7,8-tetrahydropterin <=> 7-Carboxy-7-carbaguanine + Ammonia (R10002, EC 4.3.99.3). Catalysed by 7-carboxy-7-deazaguanine synthase: queE (MSC49_12610).
Step 7: 7-Carboxy-7-carbaguanine => 7-Cyano-7-carbaguanine. 2 ATP + Ammonia + 7-Carboxy-7-carbaguanine <=> 2 AMP + 2 Diphosphate + 7-Cyano-7-carbaguanine (R09978, EC 6.3.4.20). Catalysed by 7-cyano-7-deazaguanine synthase: queC (MSC49_09510).
Step 8: 7-Cyano-7-carbaguanine => 7-Aminomethyl-7-carbaguanine. 7-Aminomethyl-7-carbaguanine + 2 NADP+ <=> 7-Cyano-7-carbaguanine + 2 NADPH + 2 H+ (R07605, EC 1.7.1.13). Catalysed by 7-cyano-7-deazaguanine reductase: queF (MSC49_10480).

Molybdenum cofactor biosynthesis, GTP => molybdenum cofactor (module M00880, complete in this genome)
Step 1: GTP => (8S)-3',8-Cyclo-7,8-dihydroguanosine 5'-triphosphate. GTP + S-Adenosyl-L-methionine + Reduced acceptor <=> (8S)-3',8-Cyclo-7,8-dihydroguanosine 5'-triphosphate + 5'-Deoxyadenosine + L-Methionine + Acceptor (R09394, EC 4.1.99.22). Catalysed by GTP 3',8-cyclase: moaA (MSC49_08100).
Step 2: (8S)-3',8-Cyclo-7,8-dihydroguanosine 5'-triphosphate => Precursor Z. (8S)-3',8-Cyclo-7,8-dihydroguanosine 5'-triphosphate + H2O <=> Precursor Z + Diphosphate (R11372, EC 4.6.1.17). Catalysed by cyclic pyranopterin monophosphate synthase: moaC (MSC49_29880).
Step 3: Precursor Z => Molybdopterin. Precursor Z + 2 Thiocarboxy-[sulfur-carrier protein] <=> Molybdopterin + 2 Sulfur-carrier protein (R09395, EC 2.8.1.12). Catalysed by molybdopterin synthase catalytic subunit: MSC49_18090.
Step 4: Molybdopterin => Adenylated molybdopterin. ATP + Molybdopterin <=> Diphosphate + Adenylated molybdopterin (R09726, EC 2.7.7.75). Catalysed by molybdopterin adenylyltransferase: mogA (MSC49_18720).
Step 5: Adenylated molybdopterin => Molybdoenzyme molybdenum cofactor. Adenylated molybdopterin + Molybdate <=> Molybdoenzyme molybdenum cofactor + AMP + H2O (R09735, EC 2.10.1.1). Catalysed by molybdopterin molybdotransferase: moeA_1 (MSC49_20620), MSC49_20640, moeA_2 (MSC49_29890).

Tetrahydrofolate biosynthesis, GTP => THF (module M00126, partly present)
Step 1: GTP => Formamidopyrimidine nucleoside triphosphate. Reaction R00428 (folE), as in step 1 of module M00988.
Step 2: Formamidopyrimidine nucleoside triphosphate => 2,5-Diaminopyrimidine nucleoside triphosphate. Reaction R05046 (folE), as in step 2 of module M00988.
Step 3: 2,5-Diaminopyrimidine nucleoside triphosphate => 2,5-Diamino-6-(5'-triphosphoryl-3',4'-trihydroxy-2'-oxopentyl)-amino-4-oxopyrimidine. Reaction R05048 (folE), as in step 3 of module M00988.
Step 4: 2,5-Diamino-6-(5'-triphosphoryl-3',4'-trihydroxy-2'-oxopentyl)-amino-4-oxopyrimidine => 7,8-Dihydroneopterin 3'-triphosphate. Reaction R04639 (folE), as in step 4 of module M00988.
Step 5: 7,8-Dihydroneopterin 3'-triphosphate => Dihydroneopterin phosphate. Reaction R04638. No gene is listed for this step.
Step 6: Dihydroneopterin phosphate => 7,8-Dihydroneopterin. Reaction R04621. No gene is listed for this step.
Step 7: 7,8-Dihydroneopterin => 6-(Hydroxymethyl)-7,8-dihydropterin. Reaction R03504. No gene is listed for this step.
Step 8: 6-(Hydroxymethyl)-7,8-dihydropterin => 6-Hydroxymethyl-7,8-dihydropterin diphosphate. ATP + 6-(Hydroxymethyl)-7,8-dihydropterin <=> AMP + 6-Hydroxymethyl-7,8-dihydropterin diphosphate (R03503, EC 2.7.6.3). Catalysed by 2-amino-4-hydroxy-6-hydroxymethyldihydropteridine diphosphokinase: folK (MSC49_34680).
Step 9: From the product of step 7: 6-(Hydroxymethyl)-7,8-dihydropterin => Dihydropteroate. 6-(Hydroxymethyl)-7,8-dihydropterin + 4-Aminobenzoate <=> Dihydropteroate + H2O (R03066, EC 2.5.1.15). Catalysed by dihydropteroate synthase: MSC49_34690.
Step 10: From the product of step 8: 6-Hydroxymethyl-7,8-dihydropterin diphosphate => Dihydropteroate. 6-Hydroxymethyl-7,8-dihydropterin diphosphate + 4-Aminobenzoate <=> Diphosphate + Dihydropteroate (R03067, EC 2.5.1.15). Catalysed by dihydropteroate synthase: MSC49_34690.
Step 11: Dihydropteroate => Dihydrofolate. ATP + Dihydropteroate + L-Glutamate <=> ADP + Orthophosphate + Dihydrofolate (R02237, EC 6.3.2.12, 6.3.2.17). Catalysed by dihydrofolate synthase / folylpolyglutamate synthase: folC (MSC49_01040).
Step 12: Dihydrofolate <=> Tetrahydrofolate. Tetrahydrofolate + NAD+ <=> Dihydrofolate + NADH + H+ (R00936, EC 1.5.1.3). Catalysed by dihydrofolate reductase: folA (MSC49_21900). Alternatively: Tetrahydrofolate + NADP+ <=> Dihydrofolate + NADPH + H+ (R00939, EC 1.5.1.3). Catalysed by dihydrofolate reductase: folA.

Further reactions
- GTP => 2,5-Diamino-6-(5-phospho-D-ribosylamino)pyrimidin-4(3H)-one. GTP + 4 H2O <=> Formate + 2,5-Diamino-6-(5-phospho-D-ribosylamino)pyrimidin-4(3H)-one + 2 Orthophosphate (R00425, EC 3.5.4.25). Catalysed by 3,4-dihydroxy 2-butanone 4-phosphate synthase / GTP cyclohydrolase II: ribA (MSC49_12770).
- 7,8-Dihydroneopterin 3'-triphosphate => 6-Pyruvoyltetrahydropterin. 7,8-Dihydroneopterin 3'-triphosphate <=> 6-Pyruvoyltetrahydropterin + Triphosphate (R04286, EC 4.2.3.12). Catalysed by 6-pyruvoyltetrahydropterin/6-carboxytetrahydropterin synthase: MSC49_12600.
- Dihydrofolate <=> Folate. Dihydrofolate + NAD+ <=> Folate + NADH + H+ (R02235, EC 1.5.1.3). Catalysed by dihydrofolate reductase: folA.
- Folate => Tetrahydrofolate. Tetrahydrofolate + 2 NAD+ <=> Folate + 2 NADH + 2 H+ (R00937, EC 1.5.1.3). Catalysed by dihydrofolate reductase: folA.
- Tetrahydrofolate <=> THF-L-glutamate. ATP + Tetrahydrofolate + L-Glutamate <=> ADP + Orthophosphate + THF-L-glutamate (R00942, EC 6.3.2.17). Catalysed by dihydrofolate synthase / folylpolyglutamate synthase: folC.
- Folate => Tetrahydrofolate. Tetrahydrofolate + 2 NADP+ <=> Folate + 2 NADPH + 2 H+ (R00940, EC 1.5.1.3). Catalysed by dihydrofolate reductase: folA.
- Dihydrofolate <=> Folate. Dihydrofolate + NADP+ <=> Folate + NADPH + H+ (R02236, EC 1.5.1.3). Catalysed by dihydrofolate reductase: folA.
- Tetrahydrobiopterin => 4a-Hydroxytetrahydrobiopterin. L-Phenylalanine + Tetrahydrobiopterin + Oxygen <=> L-Tyrosine + 4a-Hydroxytetrahydrobiopterin (R07211, EC 1.14.16.1). Catalysed by phenylalanine-4-hydroxylase: MSC49_14550.
- 4a-Hydroxytetrahydrobiopterin => Dihydrobiopterin. 4a-Hydroxytetrahydrobiopterin <=> Dihydrobiopterin + H2O (R04734, EC 4.2.1.96). Catalysed by 4a-hydroxytetrahydrobiopterin dehydratase: MSC49_21960, MSC49_34700.
- 7,8-Dihydrobiopterin => Tetrahydrobiopterin. Tetrahydrobiopterin + NADP+ <=> 7,8-Dihydrobiopterin + NADPH + H+ (R11765, EC 1.5.1.3). Catalysed by dihydrofolate reductase: folA.
- Molybdoenzyme molybdenum cofactor => Guanylyl molybdenum cofactor. Molybdoenzyme molybdenum cofactor + GTP <=> Guanylyl molybdenum cofactor + Diphosphate (R11581, EC 2.7.7.77). Catalysed by molybdenum cofactor guanylyltransferase: mobA (MSC49_24140).
- Molybdoenzyme molybdenum cofactor => Cytidylyl molybdenum cofactor. Molybdoenzyme molybdenum cofactor + CTP <=> Cytidylyl molybdenum cofactor + Diphosphate (R11582, EC 2.7.7.76). Catalysed by molybdenum cofactor cytidylyltransferase: MSC49_32300.
- Chorismate => 4-Amino-4-deoxychorismate. Chorismate + L-Glutamine <=> 4-Amino-4-deoxychorismate + L-Glutamate (R01716, EC 2.6.1.85). Catalysed by para-aminobenzoate synthetase component I: MSC49_20130.
- 4-Amino-4-deoxychorismate => 4-Aminobenzoate. 4-Amino-4-deoxychorismate <=> 4-Aminobenzoate + Pyruvate (R05553, EC 4.1.3.38). Catalysed by 4-amino-4-deoxychorismate lyase: MSC49_20120.
- 5,6,7,8-Tetrahydromethanopterin => Tetrahydrosarcinapterin. ATP + 5,6,7,8-Tetrahydromethanopterin + L-Glutamate <=> ADP + Orthophosphate + Tetrahydrosarcinapterin (R09594, EC 6.3.2.33). Catalysed by tetrahydromethanopterin:alpha-L-glutamate ligase: MSC49_12080.
- 7,8-Dihydromethanopterin => 5,6,7,8-Tetrahydromethanopterin. 5,6,7,8-Tetrahydromethanopterin + Acceptor <=> 7,8-Dihydromethanopterin + Reduced acceptor (R10802, EC 1.5.99.15). Catalysed by dihydromethanopterin reductase (acceptor): MSC49_01080.
- 5-Phospho-alpha-D-ribose 1-diphosphate + 4-Hydroxybenzoate => 4-(beta-D-Ribofuranosyl)phenol 5'-phosphate. 5-Phospho-alpha-D-ribose 1-diphosphate + 4-Hydroxybenzoate <=> 4-(beta-D-Ribofuranosyl)phenol 5'-phosphate + CO2 + Diphosphate (R11102, EC 2.4.2.54). Catalysed by beta-ribofuranosylaminobenzene 5'-phosphate synthase: MSC49_34710.
- THF-polyglutamate <=> THF-polyglutamate. ATP + THF-polyglutamate(n) + L-Glutamate <=> ADP + Orthophosphate + THF-polyglutamate(n+1) (R04241, EC 6.3.2.17). Catalysed by dihydrofolate synthase / folylpolyglutamate synthase: folC.

Modules complete in this genome
- Molybdenum cofactor biosynthesis, GTP => molybdenum cofactor (M00880)
- PreQ1 biosynthesis, GTP => 7-Aminomethyl-7-deazaguanine (M00988)
